EMBL GEMs Bacillus coahuilensis m4 4: Purine metabolism
Organism: Bacillus coahuilensis m4 4
3 reactions and 3 genes.
The model file names no subsystems; reactions are grouped by the subsystem or pathway that their identifiers have in BiGG, VMH, KEGG or MetaCyc, so a group may be only a fragment of its pathway.

1. Allantoin transport in via proton symport
   Allantoin [extracellular space] + H+ [extracellular space] <-> Allantoin [cytosol] + H+ [cytosol]
   Genes: WP_010174323.1

2. Deoxyadenosine kinase, EC 2.7.1.76
   ATP + Deoxyadenosine -> ADP + DAMP + H+  (cytosol)
   Genes: WP_010169465.1

3. Deoxyguanosine kinase, EC 2.7.1.113, 2.7.1.145, 2.7.1.74
   ATP + Deoxyguanosine -> ADP + DGMP + H+  (cytosol)
   Genes: WP_010169462.1

Genes: WP_010174323.1, WP_010169465.1, WP_010169462.1